Organism: Solanum tuberosum
Source: MapMan bin assignment (PLAZA 5.0)

MATE family (75):
PGSC0003DMG400018118 LOC102593991 PGSC0003DMG400024142 PGSC0003DMG400018616 LOC102589030 PGSC0003DMG400025180 LOC102593514 PGSC0003DMG400027479 PGSC0003DMG400019100 LOC102605678 LOC102595555 LOC102582150 LOC102598926 PGSC0003DMG400030631 LOC102587302 LOC102588198 LOC102582799 LOC102598596 LOC102583997 PGSC0003DMG400018120 LOC102590197 LOC102595480 LOC102586808 PGSC0003DMG400021260 LOC102592318
LOC102583640 LOC102591846 LOC102599668 PGSC0003DMG401025043 PGSC0003DMG400012498 LOC102581281 LOC102604804 PGSC0003DMG400030304 PGSC0003DMG400021025 LOC102594262 LOC102594122 PGSC0003DMG400006865 LOC102605555 LOC102581213 LOC102592002 LOC102604703 PGSC0003DMG400017565 LOC102586625 LOC102585100 PGSC0003DMG400018015 PGSC0003DMG400001909 PGSC0003DMG400019788 PGSC0003DMG400004474 PGSC0003DMG400016683 PGSC0003DMG400012371
PGSC0003DMG400030686 PGSC0003DMG400028825 LOC102591465 PGSC0003DMG402025043 LOC107061507 LOC102601006 PGSC0003DMG400002124 LOC102594665 LOC102593532 PGSC0003DMG400035636 LOC102593891 PGSC0003DMG401003112 PGSC0003DMG400025501 LOC102592464 LOC102601478 LOC102598780 LOC102600900 PGSC0003DMG400027465 PGSC0003DMG400011035 LOC102600655 LOC102606365 PGSC0003DMG400018016 LOC102587304 LOC102604329 LOC102581313

Lipid-linked oligosaccharide transporter (1):
PGSC0003DMG401007235

MapMan bin: Solute transport > carrier-mediated transport > MOP superfamily
Identifier: 24.2.4
Parent bin: Solute transport > carrier-mediated transport
Child terms with annotated genes: Solute transport > carrier-mediated transport > MOP superfamily > MATE family (75); Solute transport > carrier-mediated transport > MOP superfamily > lipid-linked oligosaccharide transporter (RFT) (1)
